AGORA2 Roseburia faecis ERR2221408: Sulfur metabolism
Organism: Roseburia faecis ERR2221408
3 reactions and 6 genes.

reaction | equation | compartment | EC | gene rule | PMID
AMP,sulfite:(FAD) oxidoreductase | AMP + FAD + 2 H+ + Sulfite <-> 5-adenylyl sulfate(2-) + FADH2 | cytosol | 1.8.99.2 | ERR2221408.contigs.RAST.CDS.2804 and ERR2221408.contigs.RAST.CDS.2805 | -
Sulfate adenyltransferase | ATP + GTP + H2O + sulfate -> 5-adenylyl sulfate(2-) + GDP + phosphate + Diphosphate | cytosol | 2.7.7.4 | ERR2221408.contigs.RAST.CDS.2806 and ERR2221408.contigs.RAST.CDS.2807 | -
Thioredoxin reductase (EC 1.8.1.9) | H+ + NADPH + Oxidized thioredoxin <-> NADP+ + Reduced thioredoxin | cytosol | 1.8.1.9 | ERR2221408.contigs.RAST.CDS.2815 or ERR2221408.contigs.RAST.CDS.2798 | -

Genes: ERR2221408.contigs.RAST.CDS.2804, ERR2221408.contigs.RAST.CDS.2805, ERR2221408.contigs.RAST.CDS.2806, ERR2221408.contigs.RAST.CDS.2807, ERR2221408.contigs.RAST.CDS.2815, ERR2221408.contigs.RAST.CDS.2798